Organism: Brachypodium distachyon
Source: MapMan bin assignment (PLAZA 5.0)

Preinitiation (21):
LOC100829429, LOC100821405, LOC100843660, LOC100835714, LOC100831346, LOC100823461, LOC100845634, LOC100821084, LOC100836322, LOC100835362, LOC100842039, LOC100839516, LOC100844188, LOC100834979, LOC100827903, LOC100834667, LOC100822289, LOC100824294, LOC100834179, LOC100824624, LOC100834168

Initiation (10):
- LOC100835056 (protein MCM10 homolog)
- LOC100841278 (BRCT domain-containing protein At4g02110)
- LOC100823089 (DNA replication complex GINS protein PSF1)
- LOC100838810 (probable DNA replication complex GINS protein PSF3)
- LOC100825702 (DNA replication complex GINS protein SLD5)
- LOC100838674 (DNA replication complex GINS protein PSF2)
- LOC100829131 (probable DNA replication complex GINS protein PSF3)
- LOC100821976 (cell division control protein 45 homolog)
- LOC100846668 (probable DNA helicase MCM9)
- LOC100830613 (probable DNA helicase MCM8)

Elongation (31):
Bradi1g70028, Bradi3g41970, LOC100821528, LOC100821930, LOC100824089, LOC100825772, LOC100827521, LOC100827592, LOC100828214, LOC100828397, LOC100829254, LOC100829409, LOC100829480, LOC100831421, LOC100831775, LOC100832512, LOC100835644, LOC100836018, LOC100836085, LOC100837028, LOC100837911, LOC100840820, LOC100841258, LOC100843467, LOC100844321,
LOC100845662, LOC100846308, LOC100846917, LOC104583264, LOC104584736, LOC112269359

Maturation (7):
LOC100821896, LOC100841903, LOC100841783, LOC100826850, LOC100823226, LOC100843366, LOC100838095

Telomere (16):
- LOC100826621 (uncharacterized LOC100826621)
- LOC100829262 (protection of telomeres protein 1b)
- LOC100830030 (uncharacterized LOC100830030)
- LOC100830298 (uncharacterized LOC100830298)
- LOC100830375 (telomerase reverse transcriptase)
- LOC100830660 (telomere repeat-binding protein 5)
- LOC100833920 (CST complex subunit CTC1)
- LOC100834090 (telomere-binding protein 1)
- LOC100834855 (uncharacterized LOC100834855)
- LOC100835142 (CST complex subunit STN1)
- LOC100838593 (armadillo repeat-containing protein 6)
- LOC100845207 (telomere-binding protein 1)
- LOC100846611 (uncharacterized LOC100846611)
- LOC104581721 (uncharacterized LOC104581721)
- LOC104583657 (uncharacterized LOC104583657)
- LOC106866469 (uncharacterized LOC106866469)

Endoreduplication (2):
- LOC100844704 (DNA topoisomerase 6 subunit B)
- LOC100839132 (DNA topoisomerase 6 subunit A3)

MapMan bin: Cell cycle organisation > DNA replication
Identifier: 13.2
Parent bin: Cell cycle organisation
Child terms with annotated genes: Cell cycle organisation > DNA replication > preinitiation (21); Cell cycle organisation > DNA replication > initiation (10); Cell cycle organisation > DNA replication > elongation (31); Cell cycle organisation > DNA replication > maturation (7); Cell cycle organisation > DNA replication > telomere replication (16); Cell cycle organisation > DNA replication > endoreduplication (2)
